EMBL GEMs Pedobacter luteus DSM 22385: Reactions with no subsystem
Organism: Pedobacter luteus DSM 22385
18 reactions and 12 genes.

reaction | equation | compartment | EC | gene rule | PMID
Arsenate reductase (thioredoxin) | Arsenate + Reduced thioredoxin => Arsenite + H2O + Oxidized thioredoxin | cytosol | 1.20.4.4 | WP_079701443.1 | -
CYSS2 | O-Acetyl-L-serine + Thiosulfate => Acetate + S-Sulfo-L-cysteine | cytosol | 2.5.1.47 | WP_079701807.1 | -
3 hydroxyacyl CoA dehydratase  3 hydroxydodecanoyl CoA | (S)-3-Hydroxydodecanoyl-CoA <=> H2O + Trans Dodec 2 enoyl CoA | cytosol | - | - | -
Ferredoxin : nadp reductase | H+ + NADH + 2 NADP+ + Ferredoxin (reduced form 4:2) => NAD+ + 2 NADPH + Ferredoxin (oxidized form 4:2) | cytosol | - | WP_079703182.1 | -
Glutathione peroxidase | Oxidized glutathione + 2 H2O <=> 2 Reduced glutathione + Hydrogen peroxide | extracellular space | - | WP_079702758.1 | -
3 hydroxyacyl CoA dehydrogenase  acetoacetyl CoA | Acetoacetyl-CoA + H+ + NADH <=> NAD+ + S 3 Hydroxybutyryl CoA | cytosol | - | WP_079701764.1 or WP_079703480.1 | -
3 hydroxyacyl CoA dehydratase  3 hydroxybutanoyl CoA | S 3 Hydroxybutyryl CoA <=> Crotonoyl-CoA + H2O | cytosol | - | - | -
IMP cyclohydrolase | 5-Formamido-1-(5-phospho-D-ribosyl)imidazole-4-carboxamide => H2O + IMP | cytosol | 3.5.4.10 | WP_079702016.1 | -
Acetohydroxy acid isomeroreductase | (S)-2-Acetolactate + H+ + NADPH => (R)-2,3-Dihydroxy-3-methylbutanoate + NADP+ | cytosol | 1.1.1.86 | - | -
3-ketoacyl-CoA thiolase | 3-Oxotetradecanoyl-CoA + CoA => Acetyl-CoA + Dodecanoyl-CoA (n-C12:0CoA) | cytosol | 2.3.1.9 | - | -
Hydroxymethylglutaryl CoA synthase (ir) | Acetoacetyl-CoA + Acetyl-CoA + H2O => CoA + H+ + Hydroxymethylglutaryl CoA | cytosol | 2.3.3.10 | - | -
Methylmalonate semialdehyde dehydrogenase | CoA + NAD+ + 2R 2 Methyl 3 oxopropanoate => CO2 + NADH + Propanoyl-CoA | cytosol | - | WP_079703185.1 | -
Phosphoglycerate kinase | 3-Phospho-D-glyceroyl phosphate + ADP <=> 3-Phospho-D-glycerate + ATP | cytosol | - | WP_079703858.1 | -
Phosphoglycerate mutase | 3-Phospho-D-glycerate <=> D-Glycerate 2-phosphate | cytosol | 5.4.2.12 | WP_079700730.1 | -
Xylose isomerase | D-Fructose => D-Glucose | cytosol | 5.3.1.5 | WP_079702659.1 | -
Cystathionine g lyase | H2O + L Cystathionine => 2-Oxobutanoate + L-Cysteine + Ammonium | cytosol | - | WP_079701236.1 | -
O succinylhomoserine lyase  L cysteine | L-Cysteine + O-Succinyl-L-homoserine => H+ + Succinate + L Cystathionine | cytosol | - | - | -
Biomass reaction | 0.000215957 10-Formyltetrahydrofolate + 0.497466 L-Alanine + 0.000215957 S-Adenosyl-L-methionine + 0.286451 L-Arginine + 0.233442 L-Asparagine + 0.233442 L-Aspartate + 52.4155 ATP + 0.00504062 Calcium + 0.00504062 Chloride + 0.000557809 CoA + 9.68419e-05 Co2+ + 0.129292 CTP + 0.000686609 Cu2+ + 0.0886878 L-Cysteine + 0.0253397 DATP + 0.0261638 DCTP + 0.0261638 DGTP + 0.0253397 DTTP + 0.000215957 FAD + 0.00650293 Fe2+ + 0.00756142 Fe3+ + 0.254849 L-Glutamine + 0.254849 L-Glutamate + 0.59329 Glycine + 0.208303 GTP + 47.0666 H2O + 0.0917461 L-Histidine + 0.281354 L-Isoleucine + 0.189029 Potassium + 0.436303 L-Leucine + 0.332324 L-Lysine + 0.148832 L-Methionine + 0.00840103 Magnesium + 0.000215957 5,10-Methylenetetrahydrofolate + 0.000669178 Mn2+ + 9.68419e-05 Menaquinol 8 + 0.00177318 NAD+ + 0.000432883 NADP+ + 0.179414 L-Phenylalanine + 0.214074 L-Proline + 0.000215957 Pyridoxal 5'-phosphate + 0.000215957 Riboflavin + 0.208977 L-Serine + 0.004201 Sulfate + 0.000215957 5,6,7,8-Tetrahydrofolate + 0.000215957 Thiamine diphosphate + 0.245675 L-Threonine + 0.0550478 L-Tryptophan + 0.133541 L-Tyrosine + 0.0968419 Undecaprenyl-diphospho-N-acetylmuramoyl-(N-acetylglucosamine)-L-ala-D-glu-meso-2,6-diaminopimeloyl-D-ala-D-ala + 0.139553 UTP + 0.409798 L-Valine + 0.000330231 Zinc => 52.2462 ADP + 52.2462 H+ + 52.242 Phosphate + 0.749462 Diphosphate | cytosol | - | - | -

Genes: WP_079701443.1, WP_079701807.1, WP_079701236.1, WP_079703182.1, WP_079702758.1, WP_079701764.1, WP_079703480.1, WP_079702016.1, WP_079703185.1, WP_079703858.1, WP_079700730.1, WP_079702659.1